Organism: Corticimicrobacter populi. Proteins placed by automatic annotation (unreviewed entries).

Sub-pathway: 2-hydroxy-3-oxobutyl phosphate from D-ribulose 5-phosphate
Step 1 of 1: 3,4-dihydroxy-2-butanone-4-phosphate synthase (EC 4.1.99.12). Genes: ribB (DD235_11365, A0A2V1JWG0), ribB (DD235_07010, A0A2V1K599)
  D-ribulose 5-phosphate = (2S)-2-hydroxy-3-oxobutyl phosphate + formate + H(+) [RHEA:18457]

Sub-pathway: 5-amino-6-(D-ribitylamino)uracil from GTP
Step 2 of 4: diaminohydroxyphosphoribosylaminopyrimidine deaminase (EC 3.5.4.26); 5-amino-6-(5-phosphoribosylamino)uracil reductase (EC 1.1.1.193). Genes: ribD (DD235_02025, A0A2V1K2X0)
  2,5-diamino-6-hydroxy-4-(5-phosphoribosylamino)-pyrimidine + H2O + H(+) = 5-amino-6-(5-phospho-D-ribosylamino)uracil + NH4(+) [RHEA:21868]
  5-amino-6-(5-phospho-D-ribitylamino)uracil + NADP(+) = 5-amino-6-(5-phospho-D-ribosylamino)uracil + NADPH + H(+) [RHEA:17845]

Sub-pathway: riboflavin from 2-hydroxy-3-oxobutyl phosphate and 5-amino-6-(D-ribitylamino)uracil
Step 1 of 2: 6,7-dimethyl-8-ribityllumazine synthase (EC 2.5.1.78). Genes: ribH (DD235_07015, A0A2V1K1N5)
  (2S)-2-hydroxy-3-oxobutyl phosphate + 5-amino-6-(D-ribitylamino)uracil = 6,7-dimethyl-8-(1-D-ribityl)lumazine + phosphate + 2 H2O + H(+) [RHEA:26152]

Pathway: riboflavin biosynthesis (cofactor biosynthesis) in Corticimicrobacter populi.
